Organism: Aspergillus saccharolyticus JOP 1030-1. Proteins placed by automatic annotation (unreviewed entries).

Member: very-long-chain (3R)-3-hydroxyacyl-CoA dehydratase (EC 4.2.1.134). Genes: BP01DRAFT_361336 (A0A318YZG7), BP01DRAFT_393399 (A0A318Z8B3)
  a very-long-chain (3R)-3-hydroxyacyl-CoA = a very-long-chain (2E)-enoyl-CoA + H2O [RHEA:45812]
Member: very-long-chain 3-oxoacyl-CoA reductase (EC 1.1.1.330). Genes: BP01DRAFT_298902 (A0A318ZI94)
  a very-long-chain (3R)-3-hydroxyacyl-CoA + NADP(+) = a very-long-chain 3-oxoacyl-CoA + NADPH + H(+) [RHEA:48680]

Pathway: fatty acid biosynthesis (lipid metabolism) in Aspergillus saccharolyticus JOP 1030-1.
